Organism: Legionella adelaidensis. Proteins placed by automatic annotation (unreviewed entries).

Sub-pathway: chorismate from D-erythrose 4-phosphate and phosphoenolpyruvate
Step 2 of 7: 3-dehydroquinate synthase (EC 4.2.3.4). Genes: aroB (Lade_0434, A0A0W0R3Y2)
  7-phospho-2-dehydro-3-deoxy-D-arabino-heptonate = 3-dehydroquinate + phosphate [RHEA:21968]
Step 3 of 7: 3-dehydroquinate dehydratase (EC 4.2.1.10). Genes: aroQ (Lade_0029, A0A0W0R2X0)
  3-dehydroquinate = 3-dehydroshikimate + H2O [RHEA:21096]
Step 4 of 7: shikimate dehydrogenase (NADP(+)) (EC 1.1.1.25). Genes: aroE (Lade_1878, A0A0W0R0J8)
  shikimate + NADP(+) = 3-dehydroshikimate + NADPH + H(+) [RHEA:17737]
Step 5 of 7: shikimate kinase (EC 2.7.1.71). Genes: aroK_1 (Lade_0349, A0A0W0R3R3), aroK_2 (Lade_0435, A0A0W0R3X4)
  shikimate + ATP = 3-phosphoshikimate + ADP + H(+) [RHEA:13121]
Step 6 of 7: 3-phosphoshikimate 1-carboxyvinyltransferase (EC 2.5.1.19). Genes: aroA (Lade_0866, A0A0W0R561)
  3-phosphoshikimate + phosphoenolpyruvate = 5-O-(1-carboxyvinyl)-3-phosphoshikimate + phosphate [RHEA:21256]
Step 7 of 7: chorismate synthase (EC 4.2.3.5). Genes: aroC (Lade_0110, A0A0W0R333)
  5-O-(1-carboxyvinyl)-3-phosphoshikimate = chorismate + phosphate [RHEA:21020]

Pathway: chorismate biosynthesis (metabolic intermediate biosynthesis) in Legionella adelaidensis.
